# Lipid metabolism > phytosterol biosynthesis > plant sterol pathway > obtusifoliol 14-alpha demethylase

Organism: Hordeum vulgare
Source: MapMan bin assignment (PLAZA 5.0)

Genes assigned to this bin (8):
- Horvu_MOREX_4H01G156800
- Horvu_MOREX_2H01G071500
- Horvu_MOREX_2H01G020000
- Horvu_MOREX_2H01G071300
- Horvu_MOREX_5H01G378600
- Horvu_MOREX_1H01G037800
- Horvu_MOREX_3H01G716900
- Horvu_MOREX_2H01G019800

Identifier: 5.5.1.2
Parent bin: Lipid metabolism > phytosterol biosynthesis > plant sterol pathway
